Lysine biosynthesis in Actinokineospora UTMC 2448

Genome GCF_024760565.1 (Actinomycetota); 12 of 12 orthologous groups present.

- MetL1, Aspartate kinase (COG0527; EC 2.7.2.4): Actkin_RS01245 (WP_189208818.1, 421 aa)
- Asd, Aspartate-semialdehyde dehydrogenase (COG0136; EC 1.2.1.11): Actkin_RS01250 (WP_258905544.1, 350 aa)
- DapA, 4-hydroxy-tetrahydrodipicolinate synthase (COG0329; EC 4.3.3.7): Actkin_RS11945 (WP_258907192.1, 299 aa), Actkin_RS13340 (WP_258907419.1, 297 aa), Actkin_RS18930 (WP_258903623.1, 309 aa), Actkin_RS23825 (WP_189211630.1, 337 aa)
- DapB, 4-hydroxy-tetrahydrodipicolinate reductase (COG0289; EC 1.17.1.8): Actkin_RS23945 (WP_258904342.1, 248 aa)
- DapD, Tetrahydrodipicolinate N-succinyltransferase (COG2171; EC 2.3.1.117): Actkin_RS03995 (WP_258905966.1, 313 aa)
- AbgB, N-acetyldiaminopimelate deacetylase (COG1473; EC 3.5.1.47): Actkin_RS01165 (WP_258905530.1, 405 aa), Actkin_RS27895 (WP_189209754.1, 439 aa), Actkin_RS31655 (WP_258905281.1, 395 aa)
- DapF, Diaminopimelate epimerase (COG0253; EC 5.1.1.7): Actkin_RS08200 (WP_258906566.1, 275 aa)
- LysA, Diaminopimelate decarboxylase (COG0019; EC 4.1.1.20): Actkin_RS13125 (WP_258907391.1, 430 aa), Actkin_RS16280 (WP_258903242.1, 412 aa), Actkin_RS22760 (WP_258904205.1, 385 aa), Actkin_RS25820 (WP_189213568.1, 478 aa)
- ARO8, 2-aminoadipate aminotransferase (COG1167; EC 2.6.1.39): Actkin_RS03795 (WP_189208382.1, 453 aa), Actkin_RS05475 (WP_258906210.1, 464 aa), Actkin_RS09445 (WP_258906738.1, 464 aa), Actkin_RS14085 (WP_258907524.1, 469 aa), Actkin_RS20025 (WP_258903786.1, 389 aa), Actkin_RS24770 (WP_258904430.1, 476 aa), Actkin_RS29910 (WP_189209460.1, 367 aa), Actkin_RS30770 (WP_258905175.1, 474 aa), Actkin_RS32460 (WP_258905368.1, 439 aa)
- LysX, LysW-2-aminoadipate ligase (COG0189; EC 6.3.2.43): Actkin_RS25650 (WP_258904532.1, 312 aa)
- Lys2b, 2-aminoadipate reductase (COG3320; EC 1.2.1.31): Actkin_RS03600 (WP_258905901.1, 657 aa), Actkin_RS06210 (WP_258906320.1, 629 aa), Actkin_RS09180 (WP_258906697.1, 1405 aa)
- Saccharopine reductase, EC 1.5.1.10 (COG1748): Actkin_RS16480 (WP_258903279.1, 383 aa)
